A KEGG organism pathway
Organism: Paenibacillus marchantiae (Prokaryotes > Bacteria > Bacilli > Paenibacillus)
Derived from the reference map by orthology, which does not show that the pathway is active here.

[Reaction sequence 1]
Step 1: Uracil <=> 5,6-Dihydrouracil. 5,6-Dihydrouracil + NAD+ <=> Uracil + NADH + H+ (R00977, EC 1.3.1.1). Catalysed by dihydropyrimidine dehydrogenase (NAD+) subunit PreT: PTQ21_02650; dihydropyrimidine dehydrogenase (NAD+) subunit PreA: preA (PTQ21_02645).
Step 2: 5,6-Dihydrouracil <=> 3-Ureidopropionate. 5,6-Dihydrouracil + H2O <=> 3-Ureidopropionate (R02269, EC 3.5.2.2). Catalysed by dihydropyrimidinase: hydA (PTQ21_02640).
Step 3: 3-Ureidopropionate <=> beta-Alanine. 3-Ureidopropionate + H2O <=> beta-Alanine + CO2 + Ammonia (R00905, EC 3.5.1.6). Catalysed by beta-ureidopropionase: PTQ21_02655.
Step 4: New starting compound: Thymine => (R)-5,6-Dihydrothymine. (R)-5,6-Dihydrothymine + NAD+ <=> Thymine + NADH + H+ (R11026, EC 1.3.1.1). Catalysed by dihydropyrimidine dehydrogenase (NAD+) subunit PreT: PTQ21_02650; dihydropyrimidine dehydrogenase (NAD+) subunit PreA: preA.
Step 5: (R)-5,6-Dihydrothymine => (R)-3-Ureidoisobutyrate. (R)-5,6-Dihydrothymine + H2O <=> (R)-3-Ureidoisobutyrate (R03055, EC 3.5.2.2). Catalysed by dihydropyrimidinase: hydA.
Step 6: (R)-3-Ureidoisobutyrate => (R)-3-Amino-2-methylpropanoate. (R)-3-Ureidoisobutyrate + H2O <=> (R)-3-Amino-2-methylpropanoate + CO2 + Ammonia (R04666, EC 3.5.1.6). Catalysed by beta-ureidopropionase: PTQ21_02655.

[Further reactions]
- 3-Oxopropanoate => Acetyl-CoA. 3-Oxopropanoate + CoA + NAD+ <=> Acetyl-CoA + CO2 + NADH + H+ (R00705, EC 1.2.1.18, 1.2.1.27). Catalysed by malonate-semialdehyde dehydrogenase (acetylating) / methylmalonate-semialdehyde dehydrogenase: PTQ21_06690.
- 3-Oxopropanoate => Acetyl-CoA. 3-Oxopropanoate + CoA + NADP+ <=> Acetyl-CoA + CO2 + NADPH + H+ (R00706, EC 1.2.1.18). Catalysed by malonate-semialdehyde dehydrogenase (acetylating) / methylmalonate-semialdehyde dehydrogenase: PTQ21_06690.
- beta-Alanine => Pantothenate. ATP + (R)-Pantoate + beta-Alanine <=> AMP + Diphosphate + Pantothenate (R02473, EC 6.3.2.1). Catalysed by pantoate--beta-alanine ligase: panC (PTQ21_25335).
- L-Aspartate => beta-Alanine. L-Aspartate <=> beta-Alanine + CO2 (R00489, EC 4.1.1.11). Catalysed by aspartate 1-decarboxylase: PTQ21_25330.
- 3-Aminopropanal => beta-Alanine. 3-Aminopropanal + NAD+ + H2O <=> beta-Alanine + NADH + H+ (R00904, EC 1.2.1.3). Catalysed by aldehyde dehydrogenase (NAD+): PTQ21_24365, PTQ21_21380.
- 4-Aminobutyraldehyde => 4-Aminobutanoate. 4-Aminobutyraldehyde + NAD+ + H2O <=> 4-Aminobutanoate + NADH + H+ (R02549, EC 1.2.1.3). Catalysed by aldehyde dehydrogenase (NAD+): PTQ21_24365, PTQ21_21380.

Name of this pathway: beta-Alanine metabolism - Paenibacillus marchantiae
KEGG pathway pmah00410
Class: Metabolism > Metabolism of other amino acids

[Modules complete in this genome]
- Pyrimidine degradation, uracil => beta-alanine, thymine => 3-aminoisobutanoate (M00046)
